Aminoacyl-tRNA synthetases in Abyssicoccus albus S31

Genome GCF_001989575.1 (Bacilli); 22 of 26 orthologous groups present.

- AlaS, Alanyl-tRNA synthetase (COG0013; EC 6.1.1.7): BVH56_RS03330 (WP_077140098.1, 876 aa)
- AsnS, Aspartyl/asparaginyl-tRNA synthetase (COG0017; EC 6.1.1.22): BVH56_RS04165 (WP_077140249.1, 431 aa)
- ArgS, Arginyl-tRNA synthetase (COG0018; EC 6.1.1.19): BVH56_RS01150 (WP_077139733.1, 547 aa)
- AspS, Aspartyl-tRNA synthetase (COG0173; EC 6.1.1.12): BVH56_RS03270 (WP_077140088.1, 591 aa)
- CysS, Cysteinyl-tRNA synthetase (COG0215; EC 6.1.1.16): BVH56_RS08015 (WP_077140939.1, 465 aa)
- GatA, Asp-tRNAAsn/Glu-tRNAGln amidotransferase A subunit or related amidase (COG0154; EC 6.3.5.7): BVH56_RS02045 (WP_077139888.1, 487 aa)
- GatB, Asp-tRNAAsn/Glu-tRNAGln amidotransferase B subunit (COG0064): BVH56_RS02050 (WP_077139889.1, 475 aa)
- GatC, Asp-tRNAAsn/Glu-tRNAGln amidotransferase C subunit (COG0721): BVH56_RS02040 (WP_077139887.1, 99 aa)
- GRS1, Glycyl-tRNA synthetase (COG0423; EC 6.1.1.14): BVH56_RS03590 (WP_077140142.1, 462 aa)
- HisS, Histidyl-tRNA synthetase (COG0124; EC 6.1.1.21): BVH56_RS03265 (WP_077140087.1, 422 aa)
- IleS, Isoleucyl-tRNA synthetase (COG0060; EC 6.1.1.5): BVH56_RS05270 (WP_077140446.1, 917 aa)
- LeuS, Leucyl-tRNA synthetase (COG0495; EC 6.1.1.4): BVH56_RS06085 (WP_077140595.1, 805 aa)
- LysU, Lysyl-tRNA synthetase (class II) (COG1190; EC 6.1.1.6): BVH56_RS08400 (WP_077140994.1, 495 aa)
- MetG, Methionyl-tRNA synthetase (COG0143; EC 6.1.1.10): BVH56_RS08535 (WP_077141021.1, 665 aa)
- PheS, Phenylalanyl-tRNA synthetase alpha subunit (COG0016; EC 6.1.1.20): BVH56_RS05765 (WP_077140537.1, 353 aa)
- PheT, Phenylalanyl-tRNA synthetase beta subunit (COG0072; EC 6.1.1.20): BVH56_RS05760 (WP_077140536.1, 800 aa)
- ProS, Prolyl-tRNA synthetase (COG0442; EC 6.1.1.15): BVH56_RS04920 (WP_077140381.1, 574 aa)
- SerS, Seryl-tRNA synthetase (COG0172; EC 6.1.1.11): BVH56_RS08915 (WP_077141083.1, 425 aa)
- TrpS, Tryptophanyl-tRNA synthetase (COG0180; EC 6.1.1.2): BVH56_RS06440 (WP_077140654.1, 330 aa)
- TyrS, Tyrosyl-tRNA synthetase (COG0162; EC 6.1.1.1): BVH56_RS05985 (WP_077140576.1, 428 aa)
- ThrS, Threonyl-tRNA synthetase (COG0441; EC 6.1.1.3): BVH56_RS05800 (WP_077140543.1, 642 aa)
- ValS, Valyl-tRNA synthetase (COG0525; EC 6.1.1.9): BVH56_RS03075 (WP_077140053.1, 879 aa)
Not found in this genome: GlyS (COG0751), GlyQ (COG0752), LysS (COG1384), SepRS (COG2024)
